Organism: Cladophialophora bantiana CBS 173.52. Proteins placed by automatic annotation (unreviewed entries).

Sub-pathway: 5-aminolevulinate from glycine
Step 1 of 1: 5-aminolevulinate synthase (EC 2.3.1.37). Genes: Z519_02671 (A0A0D2IKD1)
  succinyl-CoA + glycine + H(+) = 5-aminolevulinate + CO2 + CoA [RHEA:12921]

Sub-pathway: coproporphyrinogen-III from 5-aminolevulinate
Step 1 of 4: porphobilinogen synthase (EC 4.2.1.24). Genes: Z519_04105 (A0A0D2HX86)
  2 5-aminolevulinate = porphobilinogen + 2 H2O + H(+) [RHEA:24064]
Step 4 of 4: uroporphyrinogen decarboxylase (EC 4.1.1.37). Genes: Z519_05796 (A0A0D2ETE2)
  uroporphyrinogen III + 4 H(+) = coproporphyrinogen III + 4 CO2 [RHEA:19865]
  uroporphyrinogen I + 4 H(+) = coproporphyrinogen I + 4 CO2 [RHEA:31239]

Sub-pathway: protoporphyrin-IX from protoporphyrinogen-IX
Step 1 of 1: protoporphyrinogen oxidase (EC 1.3.3.4). Genes: Z519_04797 (A0A0D2IDI1)
  protoporphyrinogen IX + 3 O2 = protoporphyrin IX + 3 H2O2 [RHEA:25576]

Not placed at a step:
Other members. Genes: Z519_09066 (A0A0D2EK98), Z519_11542 (A0A0D2FMN2), Z519_10019 (A0A0D2FRE3)

Pathway: protoporphyrin-IX biosynthesis (porphyrin-containing compound metabolism) in Cladophialophora bantiana CBS 173.52.
